MapMan bin: Cell cycle organisation > mitosis and meiosis > metaphase to anaphase transition > Anaphase-Promoting Complex/Cyclosome (APC/C)-dependent ubiquitination > APC/C E3 ubiquitin protein ligase complex > catalytic core subcomplex
Species: Spirodela polyrhiza
Database: MapMan bin assignment (PLAZA 5.0)
Identifier: 13.3.3.1.1.3
Parent bin: Cell cycle organisation > mitosis and meiosis > metaphase to anaphase transition > Anaphase-Promoting Complex/Cyclosome (APC/C)-dependent ubiquitination > APC/C E3 ubiquitin protein ligase complex
Child terms with annotated genes: Cell cycle organisation > mitosis and meiosis > metaphase to anaphase transition > Anaphase-Promoting Complex/Cyclosome (APC/C)-dependent ubiquitination > APC/C E3 ubiquitin protein ligase complex > catalytic core subcomplex > scaffold component APC2 (1); Cell cycle organisation > mitosis and meiosis > metaphase to anaphase transition > Anaphase-Promoting Complex/Cyclosome (APC/C)-dependent ubiquitination > APC/C E3 ubiquitin protein ligase complex > catalytic core subcomplex > component APC10 (1); Cell cycle organisation > mitosis and meiosis > metaphase to anaphase transition > Anaphase-Promoting Complex/Cyclosome (APC/C)-dependent ubiquitination > APC/C E3 ubiquitin protein ligase complex > catalytic core subcomplex > component APC11 (1)

Cell cycle organisation > mitosis and meiosis > metaphase to anaphase transition > Anaphase-Promoting Complex/Cyclosome (APC/C)-dependent ubiquitination > APC/C E3 ubiquitin protein ligase complex > catalytic core subcomplex > scaffold component APC2 (1):
Spipo0G0049800

Cell cycle organisation > mitosis and meiosis > metaphase to anaphase transition > Anaphase-Promoting Complex/Cyclosome (APC/C)-dependent ubiquitination > APC/C E3 ubiquitin protein ligase complex > catalytic core subcomplex > component APC10 (1):
- Spipo12G0009500

Cell cycle organisation > mitosis and meiosis > metaphase to anaphase transition > Anaphase-Promoting Complex/Cyclosome (APC/C)-dependent ubiquitination > APC/C E3 ubiquitin protein ligase complex > catalytic core subcomplex > component APC11 (1):
Spipo8G0020900
